Organism: Thalassococcus halodurans. Proteins placed by automatic annotation (unreviewed entries).

Sub-pathway: (R)-lactate from methylglyoxal
Step 2 of 2: hydroxyacylglutathione hydrolase (EC 3.1.2.6). Genes: gloB (SAMN04488045_0785, A0A1H5U0H5)
  an S-(2-hydroxyacyl)glutathione + H2O = a 2-hydroxy carboxylate + glutathione + H(+) [RHEA:21864]

Pathway: methylglyoxal degradation (secondary metabolite metabolism) in Thalassococcus halodurans.
